MapMan bin: Clade-specific metabolism > Brassicaceae
Species: Phyllostachys edulis
Database: MapMan bin assignment (PLAZA 5.0)
Identifier: 30.1
Parent bin: Clade-specific metabolism
Child terms with annotated genes: Clade-specific metabolism > Brassicaceae > glucosinolate biosynthesis (16)

Clade-specific metabolism > Brassicaceae > glucosinolate biosynthesis (16):
PH02Gene00260, PH02Gene00842, PH02Gene04820, PH02Gene09288, PH02Gene10229, PH02Gene11949, PH02Gene14599, PH02Gene20522, PH02Gene23652, PH02Gene24548, PH02Gene30316, PH02Gene34556, PH02Gene35564, PH02Gene38801, PH02Gene40380, PH02Gene45619
